# Cell wall organisation > hemicellulose > xyloglucan > biosynthesis > 1,2-beta-galactosyltransferase *(MUR3-like)

Organism: Solanum tuberosum
Source: MapMan bin assignment (Mercator4 v7, UniTato)

Genes assigned to this bin (2):
- Soltu.DM.03G029880
- Soltu.DM.09G018910

Identifier: 21.2.1.1.3
Parent bin: Cell wall organisation > hemicellulose > xyloglucan > biosynthesis
